L-threonine degradation via propanoate pathway in Fervidicola ferrireducens

Class: Amino-acid degradation. Proteins placed by automatic annotation (unreviewed entries).

Sub-pathway: propanoate from L-threonine
Step 1 of 4: threonine ammonia-lyase (EC 4.3.1.19). Genes: tdcB_2 (AN618_20100, A0A140L3R7)
  L-threonine = 2-oxobutanoate + NH4(+) [RHEA:22108]
